Staphylococcus aureus FORC_040

Carbohydrate-active enzymes of this genome, by CAZy family (locus or protein name [GenBank protein]).
Taxonomy ID: 1280
Lineage: cellular organisms; Bacteria; Bacillati; Bacillota; Bacilli; Caryophanales; Staphylococcaceae; Staphylococcus
Glycoside Hydrolases (GH) in 13 proteins; GlycosylTransferases (GT) in 22 proteins; Polysaccharide Lyases (PL) in 1 proteins; Carbohydrate Esterases (CE) in 3 proteins; Carbohydrate-Binding Modules (CBM) in 6 proteins

GH1
  FORC40_0227 [ASI54431.1]
  FORC40_2011 [ASI56215.1]
GH13
  FORC40_1355 [ASI55559.1]
  FORC40_0427 [ASI54631.1]
GH32
  FORC40_1864 [ASI56068.1]
GH73
  FORC40_2450 [ASI56654.1]
  FORC40_2117 [ASI56321.1]
  FORC40_1607 [ASI55811.1]
  FORC40_0908 [ASI55112.1]
GH170
  FORC40_0159 [ASI54363.1]
GHnc
  FORC40_2376 [ASI56580.1]
  FORC40_1918 [ASI56122.1]
  FORC40_1796 [ASI56000.1]
GT2
  FORC40_2370 [ASI56574.1]
  FORC40_0219 [ASI54423.1]
  FORC40_0590 [ASI54794.1]
  FORC40_2472 [ASI56676.1]
  FORC40_0654 [ASI54858.1]
GT4
  FORC40_0130 (fragment) [ASI54334.1]
  FORC40_0097 [ASI54301.1]
  FORC40_2454 [ASI56658.1]
  FORC40_0892 (fragment) [ASI55096.1]
  FORC40_0127 [ASI54331.1]
  FORC40_0516 [ASI54720.1]
  FORC40_1309 (fragment) [ASI55513.1]
  FORC40_0517 [ASI54721.1]
GT8
  FORC40_2453 [ASI56657.1]
GT26
  FORC40_0586 [ASI54790.1]
GT28
  FORC40_0875 [ASI55079.1]
  FORC40_1271 [ASI55475.1]
GT51
  FORC40_1563 [ASI55767.1]
  FORC40_1708 [ASI55912.1]
  FORC40_1301 [ASI55505.1]
GT119
  FORC40_0966 [ASI55170.1]
  FORC40_1908 [ASI56112.1]
PL8
  FORC40_2024 [ASI56228.1]
CE4
  FORC40_2474 (fragment) [ASI56678.1]
  FORC40_2475 (fragment) [ASI56679.1]
CE9
  FORC40_0651 [ASI54855.1]
CBM50
  FORC40_0078 [ASI54282.1]
  FORC40_1330 [ASI55534.1]
  FORC40_1100 [ASI55304.1]
  FORC40_0704 [ASI54908.1]
CBM50+CBM50
  FORC40_0614 [ASI54818.1]
CBM50+CBM50+CBM50
  FORC40_0417 [ASI54621.1]